Organism: Pseudoxanthomonas broegbernensis. Proteins placed by automatic annotation (unreviewed entries).

Member: ribonucleoside-diphosphate reductase (EC 1.17.4.1). Genes: B1992_06055 (A0A7V8GNF4), B1992_06060 (A0A7V8K7T1)
  a 2'-deoxyribonucleoside 5'-diphosphate + [thioredoxin]-disulfide + H2O = a ribonucleoside 5'-diphosphate + [thioredoxin]-dithiol [RHEA:23252]

Pathway: DNA replication (genetic information processing) in Pseudoxanthomonas broegbernensis.
